Peptidyl-diphthamide biosynthesis in Dinothrombium tinctorium

Class: Protein modification. Proteins placed by automatic annotation (unreviewed entries).

Member: diphthine--ammonia ligase (EC 6.3.1.14). Genes: B4U79_04337 (A0A3S3PT91)
  diphthine-[translation elongation factor 2] + NH4(+) + ATP = diphthamide-[translation elongation factor 2] + AMP + diphosphate + H(+) [RHEA:19753]
Member: 2-(3-amino-3-carboxypropyl)histidine synthase (EC 2.5.1.108). Genes: B4U79_06085 (A0A3S3Q0F4)
  L-histidyl-[translation elongation factor 2] + S-adenosyl-L-methionine = 2-[(3S)-amino-3-carboxypropyl]-L-histidyl-[translation elongation factor 2] + S-methyl-5'-thioadenosine + H(+) [RHEA:36783]
Member: diphthine methyl ester synthase (EC 2.1.1.314). Genes: B4U79_07197 (A0A3S3PP01)
  2-[(3S)-amino-3-carboxypropyl]-L-histidyl-[translation elongation factor 2] + 4 S-adenosyl-L-methionine = diphthine methyl ester-[translation elongation factor 2] + 4 S-adenosyl-L-homocysteine + 3 H(+) [RHEA:42652]
